Organism: Porphyromonas asaccharolytica DSM 20707. Proteins placed by automatic annotation (unreviewed entries).

Sub-pathway: L-leucine from 3-methyl-2-oxobutanoate
Step 4 of 4: branched-chain-amino-acid transaminase (EC 2.6.1.42). Genes: Poras_0417 (F4KN33)
  L-leucine + 2-oxoglutarate = 4-methyl-2-oxopentanoate + L-glutamate [RHEA:18321]
  L-isoleucine + 2-oxoglutarate = (S)-3-methyl-2-oxopentanoate + L-glutamate [RHEA:24801]
  L-valine + 2-oxoglutarate = 3-methyl-2-oxobutanoate + L-glutamate [RHEA:24813]

Pathway: L-leucine biosynthesis (amino-acid biosynthesis) in Porphyromonas asaccharolytica DSM 20707.
